One subsystem of Gut microbiome atlas model msp_0721, a genome-scale metabolic model of unclassified Bacteroides (metagenomic species pangenome msp_0721): 18 reactions.
The model file names no subsystems; reactions are grouped by the subsystem or pathway that their identifiers have in BiGG, VMH, KEGG or MetaCyc, so a group may be only a fragment of its pathway.

- NADPH + NH3 + 2-Oxoglutarate + H+ -> H2O + NADP + L-Glutamate in the cytosol. L-Glutamate:NADP+ oxidoreductase (deaminating) (EC 1.4.1.3, 1.4.1.4), no gene assigned.
- ATP + NH3 + L-Glutamate -> ADP + Phosphate + L-Glutamine + H+ in the cytosol. L-Glutamate:ammonia ligase (ADP-forming) (EC 6.3.1.2), no gene assigned.
- NADPH + 2-Oxoglutarate + L-Glutamine + H+ -> NADP + 2 L-Glutamate in the cytosol. L-Glutamate:NADP+ oxidoreductase (transaminating) (EC 1.4.1.13), no gene assigned.
- L-Glutamate + H+ -> CO2 + GABA in the cytosol. L-Glutamate 1-carboxy-lyase (EC 4.1.1.15, 4.1.1.19), no gene assigned.
- 2-Oxoglutarate + GABA <-> L-Glutamate + 4-Oxobutanoate in the cytosol. 4-Aminobutanoate:2-oxoglutarate aminotransferase (EC 2.6.1.19), no gene assigned.
- 2-Oxoglutarate + L-Aspartate <-> L-Glutamate + Oxaloacetate in the cytosol. L-Aspartate:2-oxoglutarate aminotransferase (EC 2.6.1.1), no gene assigned.
- NADH + L-Glutamate + H+ -> 2 H2O + NAD + 1-Pyrroline-5-carboxylate in the cytosol. L-1-Pyrroline-5-carboxylate:NAD+ oxidoreductase (EC 1.5.1.12), no gene assigned.
- NADPH + L-Glutamate + H+ -> 2 H2O + NADP + 1-Pyrroline-5-carboxylate in the cytosol. L-1-Pyrroline-5-carboxylate:NAD+ oxidoreductase (EC 1.5.1.12), no gene assigned.
- H2O + L-Glutamine -> NH3 + L-Glutamate in the cytosol. L-Glutamine amidohydrolase (EC 3.5.1.2, 3.5.1.38, 6.3.5.5), no gene assigned.
- H2O + ATP + L-Aspartate + L-Glutamine -> PPi + AMP + L-Glutamate + L-Asparagine in the cytosol. L-aspartate:L-glutamine amido-ligase (AMP-forming) (EC 6.3.5.4), no gene assigned.
- H2O + L-Asparagine -> NH3 + L-Aspartate in the cytosol. L-Asparagine amidohydrolase (EC 3.5.1.1, 3.5.1.38), no gene assigned.
- H2O + O2 + L-Aspartate -> NH3 + H2O2 + Oxaloacetate in the cytosol. L-Aspartic acid:oxygen oxidoreductase (deaminating) (EC 1.4.3.2, 1.4.3.16), no gene assigned.
- L-Aspartate + H+ -> CO2 + L-Alanine in the cytosol. L-Aspartate 4-carboxy-lyase (EC 4.1.1.12), no gene assigned.
- ATP + NH3 + L-Aspartate -> PPi + AMP + L-Asparagine in the cytosol. L-Aspartate:ammonia ligase (AMP-forming) (EC 6.3.1.1), no gene assigned.
- ATP + L-Aspartate + Citrulline <-> PPi + AMP + L-Argininosuccinate in the cytosol. L-Citrulline:L-aspartate ligase (AMP-forming) (EC 6.3.4.5), no gene assigned.
- L-Argininosuccinate -> L-Arginine + Fumarate in the cytosol. N-(L-Argininosuccinate) arginie-lyase (EC 4.3.2.1), no gene assigned.
- L-Glutamine + D-fructose-6-phosphate -> L-Glutamate + D-Glucosamine phosphate in the cytosol. L-Glutamine:D-fructose-6-phosphate aminotransferase (hexose (EC 2.6.1.16), no gene assigned.
- NADH + NH3 + Pyruvate + H+ -> H2O + NAD + L-Alanine in the cytosol. L-Alanine:NAD+ oxidoreductase (deaminating) (EC 1.4.1.1), no gene assigned.

Subsystem: Alanine, aspartate and glutamate metabolism